Siroheme biosynthesis in Thermogemmatispora aurantia

Class: Porphyrin-containing compound metabolism. Proteins placed by automatic annotation (unreviewed entries).

Sub-pathway: sirohydrochlorin from precorrin-2
Step 1 of 1: precorrin-2 dehydrogenase (EC 1.3.1.76). Genes: KTAU_15580 (A0A5J4K8C0)
  precorrin-2 + NAD(+) = sirohydrochlorin + NADH + 2 H(+) [RHEA:15613]
